One subsystem of Gut microbiome atlas model msp_1094, a genome-scale metabolic model of unclassified Christensenellaceae-Catabacteriaceae (metagenomic species pangenome msp_1094): 4 reactions.
The model file names no subsystems; reactions are grouped by the subsystem or pathway that their identifiers have in BiGG, VMH, KEGG or MetaCyc, so a group may be only a fragment of its pathway.

1. Taurocholate amidohydrolase, EC 3.5.1.24
   H2O + Taurocholate ⇌ Taurine + Cholate  (cytosol)

2. chenodeoxycholoyltaurine amidohydrolase, EC 3.5.1.24, 3.5.1.74
   H2O + Taurochenodeoxycholate ⇌ Taurine + Chenodiol  (cytosol)

3. Glycochenodeoxycholate amidohydrolase, EC 3.5.1.24
   H2O + Glycochenodeoxycholate ⇌ Glycine + Chenodiol  (cytosol)

4. Glycocholate amidohydrolase, EC 3.5.1.24
   H2O + Glycocholate ⇌ Glycine + Cholate  (cytosol)

Subsystem: Primary bile acid biosynthesis